Glycosphingolipid biosynthesis - ganglio series - Setaria viridis (green foxtail)
KEGG pathway svs00604
Organism: Setaria viridis (green foxtail) (Eukaryotes > Plants > Monocots > Grass family)
Projected from a reference pathway through KEGG orthologs, so not all of it need apply to this organism.
Only part of this genome's gene assignments is listed here.
Class: Metabolism > Glycan biosynthesis and metabolism

## Reactions
- GM1 => GM2. GM1 + H2O <=> GM2 + D-Galactose (R06010, EC 3.2.1.23). Catalysed by beta-galactosidase: 117847672.
- GM2 => GM3. GM2 + H2O <=> GM3 + N-Acetyl-D-galactosamine (R06004, EC 3.2.1.52). Catalysed by hexosaminidase: 117835745, 117843231, 117848800, 117850468, 117850697, 117854740.
